L-serine biosynthesis in Streptomonospora alba

Class: Amino-acid biosynthesis. Proteins placed by automatic annotation (unreviewed entries).

Sub-pathway: L-serine from 3-phospho-D-glycerate
Step 1 of 3: phosphoglycerate dehydrogenase (EC 1.1.1.95); 2-oxoglutarate reductase (EC 1.1.1.399). Genes: LP52_04120 (A0A0C2JTF4)
  (2R)-3-phosphoglycerate + NAD(+) = 3-phosphooxypyruvate + NADH + H(+) [RHEA:12641]
  (R)-2-hydroxyglutarate + NAD(+) = 2-oxoglutarate + NADH + H(+) [RHEA:49612]
Step 2 of 3: phosphoserine transaminase (EC 2.6.1.52). Genes: serC (LP52_01200, A0A0C2GAP4)
  O-phospho-L-serine + 2-oxoglutarate = 3-phosphooxypyruvate + L-glutamate [RHEA:14329]
  4-(phosphooxy)-L-threonine + 2-oxoglutarate = (R)-3-hydroxy-2-oxo-4-phosphooxybutanoate + L-glutamate [RHEA:16573]
Step 3 of 3: phosphoserine phosphatase (EC 3.1.3.3). Genes: LP52_21030 (A0A0C2JE70)
  O-phospho-L-serine + H2O = L-serine + phosphate [RHEA:21208]
  O-phospho-D-serine + H2O = D-serine + phosphate [RHEA:24873]
